7-cyano-7-deazaguanine biosynthesis in Chitinophaga varians

Class: Purine metabolism. Proteins placed by automatic annotation (unreviewed entries).

Member: 6-carboxytetrahydropterin synthase (EC 4.1.2.50). Genes: HGH92_19475 (A0A847RHH1), HGH92_07035 (A0A847RT81)
  7,8-dihydroneopterin 3'-triphosphate + H2O = 6-carboxy-5,6,7,8-tetrahydropterin + triphosphate + acetaldehyde + 2 H(+) [RHEA:27966]
Member: 7-carboxy-7-deazaguanine synthase (EC 4.3.99.3). Genes: queE (HGH92_06890, A0A847RLN6)
  6-carboxy-5,6,7,8-tetrahydropterin + H(+) = 7-carboxy-7-carbaguanine + NH4(+) [RHEA:27974]
